Cholesterol biosynthesis in Trichinella papuae

Class: Steroid biosynthesis. Proteins placed by automatic annotation (unreviewed entries).

Member: diphosphomevalonate decarboxylase (EC 4.1.1.33). Genes: Mvd (T10_9958, A0A0V1MIB6)
  (R)-5-diphosphomevalonate + ATP = isopentenyl diphosphate + ADP + CO2 + phosphate [RHEA:23732]
